Pathway: C5-Branched dibasic acid metabolism - Pseudanabaena sp. ABRG5-3
KEGG pathway pser00660
Organism: Pseudanabaena sp. ABRG5-3 (Prokaryotes > Bacteria > Cyanobacteriota > Pseudanabaena)
Projected from a reference pathway through KEGG orthologs, so not all of it need apply to this organism.
Class: Metabolism > Carbohydrate metabolism

Isoleucine biosynthesis, pyruvate => 2-oxobutanoate (module M00535, partly present)
Step 1: Pyruvate => (R)-2-Methylmalate. Reaction R07399. No gene is listed for this step.
Step 2: (R)-2-Methylmalate <=> 2-Methylmaleate. (R)-2-Methylmalate <=> 2-Methylmaleate + H2O (R03896, EC 4.2.1.35). Catalysed by 3-isopropylmalate/(R)-2-methylmalate dehydratase large subunit: leuC (ABRG53_0882); 3-isopropylmalate/(R)-2-methylmalate dehydratase small subunit: leuD (ABRG53_0139).
Step 3: 2-Methylmaleate <=> D-erythro-3-Methylmalate. 2-Methylmaleate + H2O <=> D-erythro-3-Methylmalate (R03898, EC 4.2.1.35). Catalysed by 3-isopropylmalate/(R)-2-methylmalate dehydratase large subunit: leuC; 3-isopropylmalate/(R)-2-methylmalate dehydratase small subunit: leuD.
Step 4: D-erythro-3-Methylmalate <=> 2-Oxobutanoate. 2-Oxobutanoate + CO2 + NADH + H+ <=> D-erythro-3-Methylmalate + NAD+ (R00994, EC 1.1.1.85). Catalysed by 3-isopropylmalate dehydrogenase: leuB (ABRG53_2338).

Further reactions
Pyruvate => (S)-2-Acetolactate. (S)-2-Acetolactate + CO2 <=> 2 Pyruvate (R00226, EC 2.2.1.6). Catalysed by acetolactate synthase I/II/III large subunit: ilvB (ABRG53_0324), ilvB (ABRG53_3196); acetolactate synthase I/III small subunit: ilvH (ABRG53_1122).
